# Multi-process regulation > phosphatidylinositol and inositol phosphate system > biosynthesis > inositol phosphate kinase activities

Organism: Micromonas commoda
Source: MapMan bin assignment (PLAZA 5.0)

Multi-process regulation > phosphatidylinositol and inositol phosphate system > biosynthesis > inositol phosphate kinase activities > inositol pentakisphosphate kinase (IPK1) (1):
MCO01G607

Multi-process regulation > phosphatidylinositol and inositol phosphate system > biosynthesis > inositol phosphate kinase activities > inositol polyphosphate kinase (ITPK) (1):
- MCO14G111

Multi-process regulation > phosphatidylinositol and inositol phosphate system > biosynthesis > inositol phosphate kinase activities > bifunctional inositol pyrophosphate kinase and phosphatase (VIP) (1):
MCO07G464

Identifier: 27.5.1.5
Parent bin: Multi-process regulation > phosphatidylinositol and inositol phosphate system > biosynthesis
Child terms with annotated genes: Multi-process regulation > phosphatidylinositol and inositol phosphate system > biosynthesis > inositol phosphate kinase activities > inositol pentakisphosphate kinase (IPK1) (1); Multi-process regulation > phosphatidylinositol and inositol phosphate system > biosynthesis > inositol phosphate kinase activities > inositol polyphosphate kinase (ITPK) (1); Multi-process regulation > phosphatidylinositol and inositol phosphate system > biosynthesis > inositol phosphate kinase activities > bifunctional inositol pyrophosphate kinase and phosphatase (VIP) (1)
